Pathway: Flagellar assembly - Pseudolabrys taiwanensis
KEGG pathway ptaw02040
Organism: Pseudolabrys taiwanensis (Prokaryotes > Bacteria > Alphaproteobacteria > Pseudolabrys)
Derived from the reference map by orthology, which does not show that the pathway is active here.
Class: Cellular Processes > Cell motility

## Genes
- fliE (DW352_00875): (GenBank) flagellar hook-basal body complex protein FliE [K02408]
- fliE (DW352_15155): (GenBank) flagellar hook-basal body complex protein FliE [K02408]
- fliF (DW352_11765): (GenBank) flagellar M-ring protein FliF [K02409]
- fliF (DW352_15110): (GenBank) flagellar M-ring protein FliF [K02409]
- DW352_11770: flagellar motor switch protein FliG [K02410]
- DW352_15175: flagellar motor switch protein FliG [K02410]
- fliH (DW352_11775): (GenBank) flagellar assembly protein H [K02411]
- DW352_11970: flagellar protein export ATPase FliI [K02412; EC 7.4.2.8]
- DW352_15210: flagellar protein export ATPase FliI [K02412; EC 7.4.2.8]
- fliJ (DW352_11965): (GenBank) flagellar export protein FliJ [K02413]
- DW352_11750: flagellar hook-length control protein FliK [K02414]
- DW352_00830: flagellar basal body-associated protein FliL [K02415]
- DW352_15125: flagellar protein [K02415]
- DW352_00835: flagellar motor switch protein FliM [K02416]
- DW352_15190: flagellar motor switch protein FliM [K02416]
- DW352_03410: flagellar motor switch protein FliN [K02417]
- DW352_11780: flagellar motor switch protein FliN [K02417]
- fliN (DW352_15180): (GenBank) flagellar motor switch protein FliN [K02417]
- DW352_00860: flagellar biosynthesis protein FliO [K02418]
- fliP (DW352_00855): (GenBank) flagellar biosynthetic protein FliP [K02419]
- fliP (DW352_15120): (GenBank) flagellar biosynthetic protein FliP [K02419]
- fliQ (DW352_00880): (GenBank) flagellar biosynthetic protein FliQ [K02420]
- fliQ (DW352_15050): (GenBank) flagellar biosynthetic protein FliQ [K02420]
- DW352_00885: flagellar type III secretion system protein FliR [K02421]
- DW352_15040: flagellar biosynthetic protein FliR [K02421]
- flhA (DW352_11845): (GenBank) flagellar biosynthesis protein FlhA [K02400]
- DW352_15045: flagellar biosynthesis protein FlhA [K02400]
- flhB (DW352_00890): (GenBank) flagellar biosynthesis protein FlhB [K02401]
- flhB (DW352_15170): (GenBank) flagellar biosynthesis protein FlhB [K02401]
- DW352_00815: flagella basal body P-ring formation protein FlgA [K02386]
- DW352_15145: flagella basal body P-ring formation protein FlgA [K02386]
- DW352_00865: flagellar basal body rod protein FlgB [K02387]
- flgB (DW352_15165): (GenBank) flagellar basal body rod protein FlgB [K02387]
- flgC (DW352_00870): (GenBank) flagellar basal body rod protein FlgC [K02388]
- DW352_15160: flagellar basal body rod protein FlgC [K02388]
- DW352_11755: flagellar biosynthesis protein FlgD [K02389]
- DW352_13960: flagellar biosynthesis protein FlgD [K02389]
- DW352_15055: flagellar hook assembly protein FlgD [K02389]
- DW352_00730: flagellar hook-basal body complex protein [K02390]
- DW352_13955: flagellar hook protein FlgE [K02390]
- DW352_15080: flagellar hook protein FlgE [K02390]
- DW352_00825: flagellar basal-body rod protein FlgF [K02391]
- DW352_15205: flagellar basal-body rod protein FlgF [K02391]
- flgG (DW352_00820): (GenBank) flagellar basal-body rod protein FlgG [K02392]
- flgG (DW352_15150): (GenBank) flagellar basal-body rod protein FlgG [K02392]
- DW352_00810: flagellar basal body L-ring protein FlgH [K02393]
- DW352_15130: flagellar basal body L-ring protein FlgH [K02393]
- DW352_00780: flagellar basal body P-ring protein FlgI [K02394]
- DW352_15140: flagellar basal body P-ring protein FlgI [K02394]
- DW352_00775: flagellar rod assembly protein FlgJ [K02395]
- DW352_15030: hypothetical protein [K02395]
- flgK (DW352_00735): (GenBank) flagellar hook-associated protein FlgK [K02396]
- flgK (DW352_13940): (GenBank) flagellar hook-associated protein FlgK [K02396]
- DW352_15075: flagellar hook-associated protein FlgK [K02396]
- DW352_00740: flagellar biosynthesis protein FlgL [K02397]
- DW352_13935: flagellin [K02397]
- DW352_15070: flagellar hook-associated family protein [K02397]
- DW352_00755: flagellin [K02406]
- DW352_00760: flagellin [K02406]
- DW352_07150: flagellar protein [K02406]
- DW352_13980: flagellin [K02406]
- DW352_15115: flagellin [K02406]
- DW352_13975: flagellar hook protein FliD [K02407]
- DW352_13970: flagellar protein FliS [K02422]
- DW352_01695: flagellar motor protein PomA [K02556]
- motA (DW352_15195): (GenBank) flagellar motor stator protein MotA [K02556]
- DW352_01700: hypothetical protein [K02557]
- DW352_15100: MotB family protein [K02557]
- DW352_15095: chemotaxis protein [K10564]
- DW352_15090: flagellar hook-length control protein FliK [K10565]
- DW352_01940: hypothetical protein [K02424]
- DW352_13455: RNA polymerase sigma factor RpoD [K03086]
- rpoN (DW352_18535): (GenBank) RNA polymerase sigma-54 factor [K03092]
- DW352_11785: sigma-54-dependent Fis family transcriptional regulator [K10943]
